Folate biosynthesis in Dethiobacter alkaliphilus AHT 1
Subsystem of EMBL GEMs Dethiobacter alkaliphilus AHT 1, a genome-scale metabolic model of Dethiobacter alkaliphilus AHT 1. It holds 3 reactions and 3 genes.
The model file names no subsystems; reactions are grouped by the subsystem or pathway that their identifiers have in BiGG, VMH, KEGG or MetaCyc, so a group may be only a fragment of its pathway.

- Dihydroneopterin => Glycolaldehyde + 2 Amino 4 hydroxy 6 hydroxymethyl 7 8 dihydropteridine in the cytosol. Dihydroneopterin aldolase, encoded by WP_008514244.1 or WP_008514246.1.
- 4-Aminobenzoate + 2 Amino 4 hydroxy 6 hydroxymethyl 7 8 dihydropteridine => Dihydropteroate + H2O in the cytosol. Dihydropteroate synthase, encoded by WP_008514242.1.
- Chorismate + Ammonium => 4-amino-4-deoxychorismate + H2O in the cytosol. PABB (EC 2.6.1.85), no gene assigned.